Peptidoglycan biosynthesis in Cupriavidus lacunae

Class: Cell wall biogenesis. Proteins placed by automatic annotation (unreviewed entries).

Member: D-alanine--D-alanine ligase (EC 6.3.2.4). Genes: ddl (DN412_16860, A0A370NU53)
  2 D-alanine + ATP = D-alanyl-D-alanine + ADP + phosphate + H(+) [RHEA:11224]
Member: UDP-N-acetylmuramate dehydrogenase (EC 1.3.1.98). Genes: murB (DN412_01650, A0A370P339)
  UDP-N-acetyl-alpha-D-muramate + NADP(+) = UDP-N-acetyl-3-O-(1-carboxyvinyl)-alpha-D-glucosamine + NADPH + H(+) [RHEA:12248]
Member: glutamate racemase (EC 5.1.1.3). Genes: murI (DN412_19955, A0A370NSJ0)
  L-glutamate = D-glutamate [RHEA:12813]
Member: UDP-N-acetylmuramoyl-L-alanine--D-glutamate ligase (EC 6.3.2.9). Genes: murD (DN412_16840, A0A370NU16)
  UDP-N-acetyl-alpha-D-muramoyl-L-alanine + D-glutamate + ATP = UDP-N-acetyl-alpha-D-muramoyl-L-alanyl-D-glutamate + ADP + phosphate + H(+) [RHEA:16429]
Member: UDP-N-acetylglucosamine 1-carboxyvinyltransferase (EC 2.5.1.7). Genes: murA (DN412_17580, A0A370NU23)
  phosphoenolpyruvate + UDP-N-acetyl-alpha-D-glucosamine = UDP-N-acetyl-3-O-(1-carboxyvinyl)-alpha-D-glucosamine + phosphate [RHEA:18681]
Member: UDP-N-acetylmuramate--L-alanine ligase (EC 6.3.2.8). Genes: murC (DN412_16855, A0A370NU27)
  UDP-N-acetyl-alpha-D-muramate + L-alanine + ATP = UDP-N-acetyl-alpha-D-muramoyl-L-alanine + ADP + phosphate + H(+) [RHEA:23372]
Member: UDP-N-acetylmuramoyl-L-alanyl-D-glutamate--2,6-diaminopimelate ligase (EC 6.3.2.13). Genes: murE (DN412_16825, A0A370NU41)
  UDP-N-acetyl-alpha-D-muramoyl-L-alanyl-D-glutamate + meso-2,6-diaminopimelate + ATP = UDP-N-acetyl-alpha-D-muramoyl-L-alanyl-gamma-D-glutamyl-meso-2,6-diaminopimelate + ADP + phosphate + H(+) [RHEA:23676]
Member: peptidoglycan glycosyltransferase (EC 2.4.99.28). Genes: DN412_30240 (A0A370NM38), mtgA (DN412_29335, A0A370NMG4), pbpC (DN412_22810, A0A370NR24), DN412_19090 (A0A370NSZ0), DN412_17465 (A0A370NTQ9), ftsW (DN412_16845, A0A370NUC0), DN412_13745 (A0A370NVV0), mrdB (DN412_13060, A0A370NW64)
  [GlcNAc-(1->4)-Mur2Ac(oyl-L-Ala-gamma-D-Glu-L-Lys-D-Ala-D-Ala)](n)-di-trans,octa-cis-undecaprenyl diphosphate + beta-D-GlcNAc-(1->4)-Mur2Ac(oyl-L-Ala-gamma-D-Glu-L-Lys-D-Ala-D-Ala)-di-trans,octa-cis-undecaprenyl diphosphate = [GlcNAc-(1->4)-Mur2Ac(oyl-L-Ala-gamma-D-Glu-L-Lys-D-Ala-D-Ala)](n+1)-di-trans,octa-cis-undecaprenyl diphosphate + di-trans,octa-cis-undecaprenyl diphosphate + H(+) [RHEA:23708]
Member: UDP-N-acetylmuramoyl-tripeptide--D-alanyl-D-alanine ligase (EC 6.3.2.10). Genes: murF (DN412_16830, A0A370NU20)
  D-alanyl-D-alanine + UDP-N-acetyl-alpha-D-muramoyl-L-alanyl-gamma-D-glutamyl-meso-2,6-diaminopimelate + ATP = UDP-N-acetyl-alpha-D-muramoyl-L-alanyl-gamma-D-glutamyl-meso-2,6-diaminopimeloyl-D-alanyl-D-alanine + ADP + phosphate + H(+) [RHEA:28374]
Member: phospho-N-acetylmuramoyl-pentapeptide-transferase (EC 2.7.8.13). Genes: mraY (DN412_16835, A0A370NU33)
  UDP-N-acetyl-alpha-D-muramoyl-L-alanyl-gamma-D-glutamyl-meso-2,6-diaminopimeloyl-D-alanyl-D-alanine + di-trans,octa-cis-undecaprenyl phosphate = di-trans,octa-cis-undecaprenyl diphospho-N-acetyl-alpha-D-muramoyl-L-alanyl-D-glutamyl-meso-2,6-diaminopimeloyl-D-alanyl-D-alanine + UMP [RHEA:28386]
Member: undecaprenyldiphospho-muramoylpentapeptide beta-N-acetylglucosaminyltransferase (EC 2.4.1.227). Genes: murG (DN412_16850, A0A370NU26)
  di-trans,octa-cis-undecaprenyl diphospho-N-acetyl-alpha-D-muramoyl-L-alanyl-D-glutamyl-meso-2,6-diaminopimeloyl-D-alanyl-D-alanine + UDP-N-acetyl-alpha-D-glucosamine = di-trans,octa-cis-undecaprenyl diphospho-[N-acetyl-alpha-D-glucosaminyl-(1->4)]-N-acetyl-alpha-D-muramoyl-L-alanyl-D-glutamyl-meso-2,6-diaminopimeloyl-D-alanyl-D-alanine + UDP + H(+) [RHEA:31227]
Other members. Genes: DN412_34185 (A0A370NK26), ftsI (DN412_16820, A0A370NU45), mrdA (DN412_13055, A0A370NVZ3), DN412_04845 (A0A370P1L9), mviN (DN412_01690, A0A370P349)
